S-adenosylmethioninamine biosynthesis in Alkaliphilus peptidifermentans DSM 18978

Class: Amine and polyamine biosynthesis. Proteins placed by automatic annotation (unreviewed entries).

Sub-pathway: S-adenosylmethioninamine from S-adenosyl-L-methionine
Step 1 of 1: adenosylmethionine decarboxylase (EC 4.1.1.50). Genes: speD (SAMN03080606_03166, A0A1G5K2K2)
  S-adenosyl-L-methionine + H(+) = S-adenosyl 3-(methylsulfanyl)propylamine + CO2 [RHEA:15981]
